# Enzyme classification > EC_2 transferases

Organism: Citrus clementina
Source: MapMan bin assignment (PLAZA 5.0)

Enzyme classification > EC_2 transferases > EC_2.1 transferase transferring one-carbon group (93):
- Ciclev10024239m.g
- LOC18051854 (probable O-methyltransferase 3)
- LOC18048705 (histone-lysine N-methyltransferase, H3 lysine-9 specific SUVH6)
- LOC18045154 (anthranilate N-methyltransferase)
- Ciclev10003534m.g
- LOC18051856 (probable O-methyltransferase 3)
- LOC18032606 ((R,S)-reticuline 7-O-methyltransferase)
- LOC18032177 (xanthohumol 4'-O-methyltransferase)
- LOC18038449 ((R,S)-reticuline 7-O-methyltransferase)
- LOC18039960 (probable O-methyltransferase 3)
- LOC18033782 (acetylserotonin O-methyltransferase)
- Ciclev10002505m.g
- LOC18052462 (caffeic acid 3-O-methyltransferase)
- LOC18046505 (anthranilate N-methyltransferase)
- LOC18050154 (anthranilate N-methyltransferase)
- LOC18031586 (trans-resveratrol di-O-methyltransferase)
- LOC18032717 (trans-resveratrol di-O-methyltransferase)
- LOC18039140 (anthranilate N-methyltransferase)
- LOC18051743 (trans-resveratrol di-O-methyltransferase)
- Ciclev10015762m.g
- LOC18038758 (caffeic acid 3-O-methyltransferase)
- Ciclev10006646m.g
- LOC112101067 (uncharacterized LOC112101067)
- LOC18050157 (anthranilate N-methyltransferase)
- LOC18045384 (tRNA (guanine(26)-N(2))-dimethyltransferase)
- LOC18045033 (caffeic acid 3-O-methyltransferase)
- LOC18035688 (caffeic acid 3-O-methyltransferase 1)
- LOC18050974 (salicylate carboxymethyltransferase)
- LOC18050006 (caffeic acid 3-O-methyltransferase 1)
- Ciclev10017585m.g
- Ciclev10023006m.g
- LOC18043947 (caffeic acid 3-O-methyltransferase)
- Ciclev10010286m.g
- Ciclev10003181m.g
- LOC18052457 (caffeic acid 3-O-methyltransferase)
- Ciclev10006423m.g
- LOC18049231 (anthranilate N-methyltransferase)
- LOC18033522 (trans-resveratrol di-O-methyltransferase)
- LOC18049232 (anthranilate N-methyltransferase)
- LOC18050152 (caffeic acid 3-O-methyltransferase)
- Ciclev10003764m.g
- Ciclev10013676m.g
- LOC18046504 (anthranilate N-methyltransferase)
- LOC18046299 (anthranilate N-methyltransferase)
- LOC18051641 (xanthohumol 4'-O-methyltransferase)
- Ciclev10024081m.g
- Ciclev10022382m.g
- Ciclev10003428m.g
- LOC18051939 (histone-lysine N-methyltransferase, H3 lysine-9 specific SUVH4)
- LOC18048363 (caffeic acid 3-O-methyltransferase)
- LOC18033218 (anthranilate N-methyltransferase)
- Ciclev10003192m.g
- LOC18032661 (isoflavone 4'-O-methyltransferase)
- Ciclev10024098m.g
- LOC18041383 (caffeic acid 3-O-methyltransferase)
- LOC18048366 (caffeic acid 3-O-methyltransferase)
- Ciclev10024367m.g
- Ciclev10017930m.g
- LOC18053393 (isoflavone 4'-O-methyltransferase)
- LOC18040921 (protein arginine N-methyltransferase 2)
- LOC18052122 (caffeic acid 3-O-methyltransferase)
- LOC18046506 (caffeic acid 3-O-methyltransferase)
- Ciclev10003737m.g
- Ciclev10013393m.g
- Ciclev10017872m.g
- LOC18037750 (caffeic acid 3-O-methyltransferase)
- Ciclev10003323m.g
- LOC18048368 (caffeic acid 3-O-methyltransferase)
- Ciclev10024389m.g
- LOC18045039 (caffeic acid 3-O-methyltransferase)
- LOC18032212 (xanthohumol 4'-O-methyltransferase)
- LOC18050156 (anthranilate N-methyltransferase)
- LOC18037667 (caffeic acid 3-O-methyltransferase)
- Ciclev10026731m.g
- Ciclev10003445m.g
- LOC18032881 (trans-resveratrol di-O-methyltransferase)
- LOC18045038 (caffeic acid 3-O-methyltransferase)
- LOC18055549 (trans-resveratrol di-O-methyltransferase)
- Ciclev10017649m.g
- LOC18041480 (trans-resveratrol di-O-methyltransferase)
- Ciclev10018306m.g
- LOC18052229 (ribulose-1,5 bisphosphate carboxylase/oxygenase large subunit N-methyltransferase, chloroplastic)
- Ciclev10023355m.g
- LOC18046298 (anthranilate N-methyltransferase)
- Ciclev10027189m.g
- LOC18045150 (caffeic acid 3-O-methyltransferase 1)
- LOC18046501 (caffeic acid 3-O-methyltransferase)
- LOC18042182 (caffeic acid 3-O-methyltransferase)
- Ciclev10023965m.g
- Ciclev10027502m.g
- Ciclev10023459m.g
- LOC18039128 (caffeic acid 3-O-methyltransferase)
- LOC18051852 (trans-resveratrol di-O-methyltransferase)

Enzyme classification > EC_2 transferases > EC_2.2 transferase transferring aldehyde or ketonic group (1):
LOC18049898

Enzyme classification > EC_2 transferases > EC_2.3 acyltransferase (88):
Ciclev10003127m.g, Ciclev10003243m.g, Ciclev10007118m.g, Ciclev10010154m.g, Ciclev10017548m.g, Ciclev10023627m.g, Ciclev10027196m.g, Ciclev10027200m.g, Ciclev10031508m.g, LOC112095424, LOC18031255, LOC18031630, LOC18031870, LOC18032105, LOC18032111, LOC18032408, LOC18032737, LOC18032784, LOC18033107, LOC18033528, LOC18033577, LOC18033773, LOC18034008, LOC18034351, LOC18034387,
LOC18035240, LOC18035839, LOC18036019, LOC18036372, LOC18036373, LOC18037244, LOC18037245, LOC18037525, LOC18037906, LOC18037907, LOC18037921, LOC18038126, LOC18038211, LOC18038380, LOC18039382, LOC18039473, LOC18040315, LOC18040529, LOC18040556, LOC18040814, LOC18041252, LOC18041651, LOC18041836, LOC18041930, LOC18041931,
LOC18041933, LOC18041998, LOC18042181, LOC18042220, LOC18042253, LOC18042411, LOC18042517, LOC18042895, LOC18043027, LOC18043317, LOC18043319, LOC18043320, LOC18044523, LOC18044783, LOC18045182, LOC18046030, LOC18046364, LOC18046809, LOC18048053, LOC18049294, LOC18049714, LOC18049715, LOC18049716, LOC18050764, LOC18050765,
LOC18050767, LOC18050768, LOC18050771, LOC18050842, LOC18052907, LOC18053057, LOC18054058, LOC18055186, LOC18055187, LOC18055650, LOC18055666, LOC18055667, LOC18055922

Enzyme classification > EC_2 transferases > EC_2.4 glycosyltransferase (195):
Ciclev10017665m.g LOC18037175 Ciclev10003977m.g LOC18034981 LOC18035314 Ciclev10029858m.g LOC18031218 LOC18052282 LOC18048770 LOC18049192 LOC18049827 Ciclev10009172m.g LOC18037502 LOC18033356 LOC18040881 LOC18049826 Ciclev10027236m.g LOC18033865 LOC18054157 Ciclev10007136m.g Ciclev10010870m.g LOC18053399 LOC18037956 LOC18054143 LOC18045744
LOC18047844 LOC18052286 Ciclev10018070m.g LOC18052279 Ciclev10013869m.g LOC18047317 LOC18055776 LOC18039438 LOC18052829 LOC18035419 LOC18053357 LOC18044890 LOC18037215 LOC18054156 LOC18054152 LOC18039745 Ciclev10028465m.g Ciclev10023293m.g LOC18035014 LOC18034553 LOC18053361 Ciclev10010868m.g LOC18044892 Ciclev10010760m.g LOC18034971
LOC18038024 LOC18051691 LOC18035283 LOC18054158 LOC18047722 LOC18052533 LOC18052285 LOC18052284 LOC18054145 Ciclev10033610m.g LOC18052866 LOC18051700 LOC18050969 LOC18054150 Ciclev10030045m.g Ciclev10003109m.g LOC18037288 LOC18038656 LOC18039549 Ciclev10003233m.g Ciclev10017641m.g LOC18034145 LOC18035691 Ciclev10013328m.g LOC18054142
LOC18052281 LOC18044891 LOC18038370 LOC18041033 LOC18036876 LOC18049191 LOC18052482 LOC18035638 LOC18040880 LOC18053334 LOC18044893 LOC18038593 Ciclev10027266m.g LOC18035043 LOC18052900 LOC18039437 LOC18042696 LOC18032110 LOC18052073 LOC18047051 Ciclev10010859m.g LOC18044361 Ciclev10030245m.g Ciclev10017856m.g Ciclev10003724m.g
LOC18038664 LOC18054151 LOC18052753 LOC18039314 LOC18053398 LOC18032618 LOC18052071 LOC18037955 Ciclev10024350m.g LOC18043997 Ciclev10030331m.g LOC18050851 Ciclev10010531m.g Ciclev10003752m.g LOC18051551 LOC18038163 LOC18035221 LOC18052074 LOC18052072 Ciclev10018164m.g LOC18047044 LOC18036254 Ciclev10011889m.g LOC18033548 Ciclev10030313m.g
Ciclev10013670m.g LOC18048768 LOC18035399 LOC18053226 LOC18042735 LOC18055792 LOC18054149 LOC18035063 LOC18049190 LOC18033904 LOC18049886 Ciclev10017546m.g LOC18038429 LOC18039740 LOC18037893 LOC18034430 LOC18044914 Ciclev10013680m.g LOC18037360 LOC18049193 LOC18038430 Ciclev10029825m.g LOC18038852 LOC18054628 LOC18042737
LOC18034362 Ciclev10012136m.g Ciclev10029814m.g LOC18035454 LOC18039246 Ciclev10029366m.g LOC18039746 LOC18049538 Ciclev10017904m.g LOC18039436 LOC18042368 Ciclev10003997m.g LOC18044388 LOC18033042 LOC18041518 LOC18052075 LOC18037740 LOC18041695 LOC18041245 LOC18044411 LOC18035379 LOC18049189 LOC18041415 LOC18033895 LOC18037895
LOC18032372 LOC18039058 LOC18034538 LOC18053095 LOC18041977 LOC18031716 LOC18042369 LOC18034982 LOC18035109 LOC18035085 LOC18035276 LOC18054015 LOC18052283 LOC18040089 Ciclev10027579m.g Ciclev10027383m.g LOC18053359 Ciclev10012795m.g LOC18042131 LOC18039063

Enzyme classification > EC_2 transferases > EC_2.5 transferase transferring alkyl or aryl group, other than methyl group (11):
- Ciclev10003488m.g
- Ciclev10003492m.g
- LOC18033954 (tRNA dimethylallyltransferase 2)
- LOC18040417 (bifunctional L-3-cyanoalanine synthase/cysteine synthase D2)
- LOC18040418 (bifunctional L-3-cyanoalanine synthase/cysteine synthase D2)
- LOC18041861 (cysteine synthase)
- LOC18042247 (cysteine synthase)
- LOC18043836 (putative inactive cysteine synthase 2)
- LOC18045998 (bifunctional L-3-cyanoalanine synthase/cysteine synthase 1, mitochondrial)
- LOC18047724 (spermidine synthase 1)
- LOC18053901 (tRNA dimethylallyltransferase 9)

Enzyme classification > EC_2 transferases > EC_2.7 transferase transferring phosphorus-containing group (363):
Ciclev10000653m.g Ciclev10001299m.g Ciclev10001510m.g Ciclev10003096m.g Ciclev10003145m.g Ciclev10003308m.g Ciclev10003354m.g Ciclev10003367m.g Ciclev10003409m.g Ciclev10003476m.g Ciclev10003547m.g Ciclev10003670m.g Ciclev10003753m.g Ciclev10003796m.g Ciclev10003911m.g Ciclev10004039m.g Ciclev10004247m.g Ciclev10006606m.g Ciclev10006797m.g Ciclev10006895m.g Ciclev10006969m.g Ciclev10007016m.g Ciclev10007190m.g Ciclev10007525m.g Ciclev10008543m.g
Ciclev10009977m.g Ciclev10010163m.g Ciclev10010257m.g Ciclev10010285m.g Ciclev10010377m.g Ciclev10010388m.g Ciclev10010409m.g Ciclev10010511m.g Ciclev10010517m.g Ciclev10010521m.g Ciclev10010660m.g Ciclev10010676m.g Ciclev10010693m.g Ciclev10010718m.g Ciclev10010721m.g Ciclev10010810m.g Ciclev10011222m.g Ciclev10013308m.g Ciclev10013524m.g Ciclev10013596m.g Ciclev10013713m.g Ciclev10013757m.g Ciclev10013863m.g Ciclev10013948m.g Ciclev10014371m.g
Ciclev10014441m.g Ciclev10014458m.g Ciclev10014945m.g Ciclev10016248m.g Ciclev10016254m.g Ciclev10016782m.g Ciclev10017372m.g Ciclev10017473m.g Ciclev10017549m.g Ciclev10017728m.g Ciclev10017810m.g Ciclev10017816m.g Ciclev10017830m.g Ciclev10017886m.g Ciclev10017895m.g Ciclev10017906m.g Ciclev10017959m.g Ciclev10017973m.g Ciclev10018054m.g Ciclev10018060m.g Ciclev10018155m.g Ciclev10018277m.g Ciclev10018293m.g Ciclev10018314m.g Ciclev10018319m.g
Ciclev10018350m.g Ciclev10018366m.g Ciclev10019768m.g Ciclev10020826m.g Ciclev10021200m.g Ciclev10021753m.g Ciclev10023485m.g Ciclev10023523m.g Ciclev10023604m.g Ciclev10023739m.g Ciclev10023757m.g Ciclev10023821m.g Ciclev10023853m.g Ciclev10023904m.g Ciclev10024001m.g Ciclev10024045m.g Ciclev10024117m.g Ciclev10024273m.g Ciclev10024376m.g Ciclev10024395m.g Ciclev10024396m.g Ciclev10024518m.g Ciclev10024869m.g Ciclev10024877m.g Ciclev10025158m.g
Ciclev10025254m.g Ciclev10026985m.g Ciclev10027030m.g Ciclev10027048m.g Ciclev10027067m.g Ciclev10027068m.g Ciclev10027072m.g Ciclev10027087m.g Ciclev10027119m.g Ciclev10027123m.g Ciclev10027133m.g Ciclev10027165m.g Ciclev10027271m.g Ciclev10027387m.g Ciclev10027441m.g Ciclev10027467m.g Ciclev10027475m.g Ciclev10027496m.g Ciclev10027533m.g Ciclev10027600m.g Ciclev10027642m.g Ciclev10027688m.g Ciclev10030037m.g Ciclev10030116m.g Ciclev10030156m.g
Ciclev10030182m.g Ciclev10030238m.g Ciclev10030752m.g Ciclev10030840m.g Ciclev10033352m.g Ciclev10033430m.g Ciclev10033496m.g Ciclev10033530m.g Ciclev10033621m.g Ciclev10033762m.g Ciclev10033791m.g Ciclev10033866m.g Ciclev10033873m.g Ciclev10033900m.g Ciclev10033951m.g LOC112095419 LOC112099261 LOC18031207 LOC18031277 LOC18031341 LOC18031345 LOC18031382 LOC18031428 LOC18031624 LOC18031636
LOC18031690 LOC18031729 LOC18031888 LOC18031889 LOC18031948 LOC18032365 LOC18032607 LOC18032876 LOC18033095 LOC18033314 LOC18033377 LOC18033380 LOC18033797 LOC18033900 LOC18034075 LOC18034102 LOC18034138 LOC18034287 LOC18034327 LOC18034487 LOC18034915 LOC18034952 LOC18035247 LOC18035374 LOC18035444
LOC18035624 LOC18035662 LOC18035723 LOC18035744 LOC18035770 LOC18035779 LOC18035786 LOC18035792 LOC18035813 LOC18035821 LOC18035843 LOC18035860 LOC18035929 LOC18035968 LOC18036270 LOC18036302 LOC18036350 LOC18036489 LOC18036508 LOC18036730 LOC18036902 LOC18037023 LOC18037044 LOC18037321 LOC18037361
LOC18037530 LOC18037556 LOC18037669 LOC18037683 LOC18037684 LOC18037776 LOC18038020 LOC18038075 LOC18038085 LOC18038134 LOC18038161 LOC18038904 LOC18038905 LOC18038953 LOC18038967 LOC18039139 LOC18039184 LOC18039530 LOC18039735 LOC18039748 LOC18039773 LOC18039816 LOC18040025 LOC18040051 LOC18040073
LOC18040234 LOC18040246 LOC18040320 LOC18040502 LOC18040503 LOC18040519 LOC18040613 LOC18040723 LOC18040989 LOC18040990 LOC18040991 LOC18041142 LOC18041316 LOC18041317 LOC18041318 LOC18041358 LOC18041460 LOC18041612 LOC18041622 LOC18041630 LOC18041689 LOC18042480 LOC18042732 LOC18042764 LOC18042845
LOC18042858 LOC18043049 LOC18043216 LOC18043218 LOC18043219 LOC18043228 LOC18043369 LOC18043596 LOC18043740 LOC18043935 LOC18044102 LOC18044257 LOC18044491 LOC18044807 LOC18044866 LOC18045125 LOC18045215 LOC18045303 LOC18045304 LOC18045573 LOC18045575 LOC18045579 LOC18045687 LOC18045719 LOC18045973
LOC18046116 LOC18046118 LOC18046124 LOC18046641 LOC18046644 LOC18046645 LOC18046946 LOC18047098 LOC18047102 LOC18047276 LOC18047396 LOC18048056 LOC18048058 LOC18048062 LOC18048129 LOC18048344 LOC18048833 LOC18048944 LOC18049219 LOC18049271 LOC18049937 LOC18049959 LOC18049962 LOC18049963 LOC18049964
LOC18050118 LOC18050119 LOC18050354 LOC18050811 LOC18050812 LOC18050819 LOC18050883 LOC18050898 LOC18051096 LOC18051102 LOC18051103 LOC18051104 LOC18051105 LOC18051389 LOC18051768 LOC18052091 LOC18052342 LOC18052344 LOC18052438 LOC18052439 LOC18052477 LOC18052537 LOC18052691 LOC18052704 LOC18052706
LOC18052708 LOC18052717 LOC18052933 LOC18052935 LOC18052938 LOC18053028 LOC18053030 LOC18053031 LOC18053035 LOC18053037 LOC18053038 LOC18053039 LOC18053041 LOC18053080 LOC18053084 LOC18053116 LOC18053139 LOC18053159 LOC18053540 LOC18053638 LOC18053917 LOC18053921 LOC18054260 LOC18054261 LOC18054262
LOC18054410 LOC18054416 LOC18054752 LOC18054759 LOC18054853 LOC18054858 LOC18054989 LOC18055277 LOC18055404 LOC18055409 LOC18055914 LOC18055939 LOC18056169

Enzyme classification > EC_2 transferases > EC_2.8 transferase transferring sulfur-containing group (11):
Ciclev10024275m.g LOC18046790 LOC18046792 LOC18052268 Ciclev10022534m.g Ciclev10023824m.g Ciclev10003688m.g LOC18050346 Ciclev10024223m.g LOC18050671 LOC18050348

Identifier: 50.2
Parent bin: Enzyme classification
Child terms with annotated genes: Enzyme classification > EC_2 transferases > EC_2.1 transferase transferring one-carbon group (93); Enzyme classification > EC_2 transferases > EC_2.2 transferase transferring aldehyde or ketonic group (1); Enzyme classification > EC_2 transferases > EC_2.3 acyltransferase (88); Enzyme classification > EC_2 transferases > EC_2.4 glycosyltransferase (195); Enzyme classification > EC_2 transferases > EC_2.5 transferase transferring alkyl or aryl group, other than methyl group (11); Enzyme classification > EC_2 transferases > EC_2.7 transferase transferring phosphorus-containing group (363); Enzyme classification > EC_2 transferases > EC_2.8 transferase transferring sulfur-containing group (11)
